L-methionine biosynthesis via de novo pathway in Marinomonas communis

Class: Amino-acid biosynthesis. Proteins placed by automatic annotation (unreviewed entries).

Sub-pathway: L-homoserine from L-aspartate
Step 1 of 3: aspartate kinase (EC 2.7.2.4). Genes: C8D85_3352 (A0A4R6WXB4)
  L-aspartate + ATP = 4-phospho-L-aspartate + ADP [RHEA:23776]
Step 2 of 3: aspartate-semialdehyde dehydrogenase (EC 1.2.1.11). Genes: asd (C8D85_0369, A0A4R6X7K6)
  L-aspartate 4-semialdehyde + phosphate + NADP(+) = 4-phospho-L-aspartate + NADPH + H(+) [RHEA:24284]
Step 3 of 3: homoserine dehydrogenase (EC 1.1.1.3). Genes: C8D85_3387 (A0A4R6X2T8)
  L-homoserine + NAD(+) = L-aspartate 4-semialdehyde + NADH + H(+) [RHEA:15757]

Sub-pathway: O-succinyl-L-homoserine from L-homoserine
Step 1 of 1: homoserine O-succinyltransferase (EC 2.3.1.46). Genes: metXS (C8D85_1802, A0A4R6X8F8)
  L-homoserine + succinyl-CoA = O-succinyl-L-homoserine + CoA [RHEA:22008]

Sub-pathway: L-homocysteine from O-succinyl-L-homoserine
Step 1 of 1. Genes: metZ (C8D85_0517, A0A4R6XDU8)
  O-succinyl-L-homoserine + hydrogen sulfide = L-homocysteine + succinate [RHEA:27826]

Sub-pathway: L-methionine from L-homocysteine (MetH route)
Step 1 of 1: methionine synthase (EC 2.1.1.13). Genes: C8D85_0460 (A0A4R6X7T7)
  (6S)-5-methyl-5,6,7,8-tetrahydrofolate + L-homocysteine = (6S)-5,6,7,8-tetrahydrofolate + L-methionine [RHEA:11172]
